Pinene, camphor and geraniol degradation - Cellulomonas wangsupingiae
KEGG pathway cwn00907
Organism: Cellulomonas wangsupingiae (Prokaryotes > Bacteria > Actinomycetota > Cellulomonas)
Genes are placed on KEGG's reference pathway by orthology. The organism may not use every step.
Class: Metabolism > Metabolism of terpenoids and polyketides

[Reactions]
7-Methyl-3-oxo-6-octenoyl-CoA => 5-Methylhex-4-enoyl-CoA. 7-Methyl-3-oxo-6-octenoyl-CoA + CoA <=> 5-Methylhex-4-enoyl-CoA + Acetyl-CoA (R08091, EC 2.3.1.16). Catalysed by acetyl-CoA acyltransferase: NP075_01900, NP075_08935.
5-Methyl-3-oxo-4-hexenoyl-CoA => 3-Methylcrotonyl-CoA. 5-Methyl-3-oxo-4-hexenoyl-CoA + CoA <=> 3-Methylcrotonyl-CoA + Acetyl-CoA (R08095, EC 2.3.1.16). Catalysed by acetyl-CoA acyltransferase: NP075_01900, NP075_08935.
Citronellyl-CoA => Geranoyl-CoA. Citronellyl-CoA + Acceptor <=> Geranoyl-CoA + Reduced acceptor (R08089, EC 1.3.99.-). Catalysed by citronellyl-CoA dehydrogenase: NP075_08725.
